A KEGG organism pathway
Organism: Cytophaga hutchinsonii (Prokaryotes > Bacteria > Bacteroidota > Cytophaga)
Derived from the reference map by orthology, which does not show that the pathway is active here.

[Reactions]
  2-Oxo-3-hydroxy-4-phosphobutanoate <=> O-Phospho-4-hydroxy-L-threonine. O-Phospho-4-hydroxy-L-threonine + 2-Oxoglutarate <=> 2-Oxo-3-hydroxy-4-phosphobutanoate + L-Glutamate (R05085, EC 2.6.1.52). Catalysed by phosphoserine aminotransferase: aspB (CHU_2704).
  3-Amino-2-oxopropyl phosphate => Pyridoxine phosphate. 3-Amino-2-oxopropyl phosphate + 1-Deoxy-D-xylulose 5-phosphate <=> Pyridoxine phosphate + Orthophosphate + 2 H2O (R05838, EC 2.6.99.2). Catalysed by pyridoxine 5-phosphate synthase: pdxJ (CHU_3403).
  Pyridoxine phosphate => Pyridoxal phosphate. Pyridoxine phosphate + Oxygen <=> Hydrogen peroxide + Pyridoxal phosphate (R00278, EC 1.4.3.5). Catalysed by pyridoxamine 5'-phosphate oxidase: pdxH (CHU_1775).
  O-Phospho-4-hydroxy-L-threonine => 4-Hydroxy-L-threonine. O-Phospho-4-hydroxy-L-threonine + H2O <=> 4-Hydroxy-L-threonine + Orthophosphate (R05086, EC 4.2.3.1). Catalysed by threonine synthase: thrC (CHU_0075).
  Pyridoxine <=> Pyridoxal. Pyridoxine + Oxygen <=> Pyridoxal + Hydrogen peroxide (R01711, EC 1.4.3.5). Catalysed by pyridoxamine 5'-phosphate oxidase: pdxH.
  Pyridoxamine phosphate => Pyridoxal phosphate. Pyridoxamine phosphate + H2O + Oxygen <=> Pyridoxal phosphate + Ammonia + Hydrogen peroxide (R00277, EC 1.4.3.5). Catalysed by pyridoxamine 5'-phosphate oxidase: pdxH.
  Pyridoxamine <=> Pyridoxal. Pyridoxamine + H2O + Oxygen <=> Pyridoxal + Ammonia + Hydrogen peroxide (R01710, EC 1.4.3.5). Catalysed by pyridoxamine 5'-phosphate oxidase: pdxH.

This pathway is Vitamin B6 metabolism - Cytophaga hutchinsonii.
KEGG pathway chu00750
Class: Metabolism > Metabolism of cofactors and vitamins
